Protoporphyrin-IX biosynthesis in Pseudonocardia endophytica

Class: Porphyrin-containing compound metabolism. Proteins placed by automatic annotation (unreviewed entries).

Sub-pathway: 5-aminolevulinate from L-glutamyl-tRNA(Glu)
Step 1 of 2: glutamyl-tRNA reductase (EC 1.2.1.70). Genes: hemA (EV378_4144, A0A4R1HDT0)
  (S)-4-amino-5-oxopentanoate + tRNA(Glu) + NADP(+) = L-glutamyl-tRNA(Glu) + NADPH + H(+) [RHEA:12344]
Step 2 of 2: glutamate-1-semialdehyde 2,1-aminomutase (EC 5.4.3.8). Genes: hemL (EV378_4151, A0A4R1HH68)
  (S)-4-amino-5-oxopentanoate = 5-aminolevulinate [RHEA:14265]

Sub-pathway: coproporphyrinogen-III from 5-aminolevulinate
Step 1 of 4: porphobilinogen synthase (EC 4.2.1.24). Genes: EV378_4148 (A0A4R1HEZ7)
  2 5-aminolevulinate = porphobilinogen + 2 H2O + H(+) [RHEA:24064]
Step 4 of 4: uroporphyrinogen decarboxylase (EC 4.1.1.37). Genes: hemE (EV378_0733, A0A4R1HRY8)
  uroporphyrinogen III + 4 H(+) = coproporphyrinogen III + 4 CO2 [RHEA:19865]
